Carbohydrate-active enzymes of one genome, by CAZy family (locus or protein name [GenBank protein]).
GlycosylTransferases (GT) in 9 proteins

GT2
  Nmar_0062 [ABX11962.1]
  Nmar_0123 [ABX12023.1]
  Nmar_0165 [ABX12061.1]
  Nmar_0444 [ABX12340.1]
  Nmar_0595 [ABX12491.1]
GT4
  Nmar_0116 [ABX12016.1]
  Nmar_0120 [ABX12020.1]
GT66
  Nmar_0075 [ABX11975.1]
GTnc
  Nmar_0194 [ABX12090.1]

Name of this entry: Nitrosopumilus maritimus SCM1.